Organism: Triticum aestivum
Source: MapMan bin assignment (PLAZA 5.0)

Genes assigned to this bin (3):
- LOC123165377 (ribonucleoside-diphosphate reductase small chain)
- LOC123157007 (ribonucleoside-diphosphate reductase small chain)
- LOC123149867 (ribonucleoside-diphosphate reductase small chain)

MapMan bin: Nucleotide metabolism > deoxynucleotides > biosynthesis > ribonucleoside-diphosphate reductase heterodimer > small subunit
Identifier: 6.3.1.1.2
Parent bin: Nucleotide metabolism > deoxynucleotides > biosynthesis > ribonucleoside-diphosphate reductase heterodimer
